Lysine degradation in Bacteroides stercorirosoris (metagenomic species pangenome msp_1737)
Subsystem of Gut microbiome atlas model msp_1737, a genome-scale metabolic model of Bacteroides stercorirosoris (metagenomic species pangenome msp_1737). It holds 5 reactions.
The model file names no subsystems; reactions are grouped by the subsystem or pathway that their identifiers have in BiGG, VMH, KEGG or MetaCyc, so a group may be only a fragment of its pathway.

reaction | equation | compartment | EC | gene rule | PMID
L-Lysine 2,3-aminomutase | L-Lysine ⇌ L-beta-Lysine | cytosol | 5.4.3.2 | - | -
Butanoyl-CoA:(acceptor) 2,3-oxidoreductase | NADH + H+ + Crotonyl-CoA → NAD + Butyryl-CoA | cytosol | 1.3.1.44, 1.3.99.2 | - | -
4-Trimethylammoniobutanal:NAD+ 1-oxidoreductase | H2O + NAD + 4-Trimethylammoniobutanal → NADH + 2 H+ + gamma-butyrobetaine | cytosol | 1.2.1.3, 1.2.1.47 | - | -
5,10-Methylenetetrahydrofolate:glycine hydroxymethyltransferase | Glycine + 4-Trimethylammoniobutanal ⇌ 3-Hydroxy-N6,N6,N6-trimethyl-L-lysine | cytosol | 2.1.2.1, 4.1.2.- | - | -
D-Lysine:2-oxocarboxylate aminotransferase | D-Lysine + 2-Oxo acid ⇌ H+ + 2-Oxo-6-aminocaproate + D-Amino acid | cytosol | 2.6.1.21 | - | -